starch degradation II

Organism: Salvia miltiorrhiza Bunge
Source: RedsageCyc enzyme list, placed on PMN pathways by enzyme name (computationally predicted pathway/genome database)

Reaction steps:
1. starch + n ATP + n H2O => a 6-phosphogluco-amylopectin + n AMP + n phosphate (EC 2.7.9.4; RXN-12203)
   no enzyme is linked to this step in the database
2. a 6-phosphogluco-amylopectin + n ATP + n H2O => a 6-phosphogluco-3-phosphogluco-amylopectin + n AMP + n phosphate (EC 2.7.9.5; RXN-12204)
   no enzyme is linked to this step in the database
3. a 6-phosphogluco-3-phosphogluco-amylopectin + n H2O => an exposed unphosphorylated, unbranched malto-oligosaccharide tail on amylopectin + n phosphate (EC 3.1.3; RXN-12277)
   enzyme: 6-phosophogluco-3-phosphogluco-starch phosphatase, encoded by SMIL_00024108
4. a 6-phosphogluco-amylopectin + n H2O => an exposed unphosphorylated, unbranched malto-oligosaccharide tail on amylopectin + n phosphate (EC 3.1.3; RXN-12276)
   enzyme: 6-phosophogluco-starch phosphatase, encoded by SMIL_00024108
   follows step 1
5. an exposed unphosphorylated, unbranched malto-oligosaccharide tail on amylopectin + n H2O => maltose + an exposed unphosphorylated, (α-1,6)-branched malto-oligosaccharide tail on amylopectin (EC 3.2.1.2; RXN-12279)
   no enzyme is linked to this step in the database
   follows step 3
6. an exposed unphosphorylated, (α-1,6)-branched malto-oligosaccharide tail on amylopectin + n H2O => amylopectin + n linear malto-oligosaccharide (EC 3.2.1.68; RXN-12280)
   no enzyme is linked to this step in the database
   follows step 7
7. a linear malto-oligosaccharide + H2O => a linear malto-oligosaccharide + maltose (EC 3.2.1.2; RXN-12384)
   no enzyme is linked to this step in the database
8. a glucan + maltotriose <=> a glucan + D-glucopyranose (EC 2.4.1.25; RXN-12391)
   no enzyme is linked to this step in the database
9. an exposed unphosphorylated, unbranched malto-oligosaccharide tail on amylopectin + n H2O => amylopectin + maltose (EC 3.2.1.2; RXN-12278)
   no enzyme is linked to this step in the database
   follows step 3, 4

Genes (1): SMIL_00024108

Identifier: PWY-6724
Synonyms: starch mobilization in chloroplast stroma; transitory starch degradation in chloroplast stroma; starch degradation in chloroplast stroma
Pathway class: Starch Degradation
Linked pathways: starch -> starch biosynthesis; D-GLUCOSE -> to cytosol -> sucrose biosynthesis I (from photosynthesis)
Evidence in the reference record: computational, experimental
References: PMID 12508068, 10907795, 15286293, 20443193, 11468361, 9750347, 9761796, 11359613, 12508060, 10652124, 20192737, 17631522, 20018599, 19141707

Summary (from the reference record of this pathway):
General Background Plants accumulate and mobilize starch in both photosynthetic tissue (leaves) and non-photosynthetic storage tissues (such as tuber and seed endosperm). In leaves, starch is synthesized during the light period and is degraded during the dark period. In storage tissues, starch is degraded during tuber sprouting and seed germinating. Except for seed endosperm where starch degradation occurs in an acellular tissue, starch degradation generally occurs in the plastids (chloroplast of leaves and amyloplast of tubers) where starch accumulates. Isoforms of the starch degradation enzymes are also found and in many cases abundant in extra-plastidic subcellular locations in leaves and tubers. Their physiological functions are not well understood [PMID 20192737]. About This Pathway In leaves, starch biosynthesis leads to the formation of granules in the chloroplast stroma during the light period and the granules are degraded during the dark period. The starch granules have very complex structures. Starch is composed of two different polyglucan chains, amylopectins and α-amyloses. The amylopectin chains form double helices that are tightly packed in layers of crystalline lamellae. Starch degradation must proceed from the outside of these granules and requires the disruption of the tight association between amylopectin chains [PMID 20192737]. Recent work has helped to reveal multiple enzymes that are involved in making the exterior polyglucan chains on the starch polymers more accessible to hydrolytic degradation. Notably, in Arabidopsis two enzymes, glucan, water dikinase (GWD) [PMID 16914145, 17666166] and phosphoglucan, water dikinase (PWD) [PMID 15686522, 15618411] sequentially catalyze the addition of phosphate to the C6 and then the C3 residues of glucosyl residues in the amylopectin chains to move them from an insoluble to a soluble state [PMID 19325165, 20192737]. The SEX4 glucan phosphatase can help to make these soluble chains better substrates for the hydrolytic activity of β-amylases by removing the phosphates residues [PMID 20192737]. β-amylases such as BAM3 remove maltose units from the α-1,4-linked unbranched chains of the amylopectin. Maltose is then transported out of the chloroplast for inclusion in various cytosolic sugar metabolism pathways. As BAM3 and other chloroplastic β-amylases release maltose from the exposed chains, they eventually encounter branch points introduced by α-1,6-linked glucosyl residues. Glucoses linked in this manner are not substrates for β-amylases so these enzymes cannot act on the exposed chains again until a debranching enzyme, such as isoamylase 3 (ISA3) removes the α-1,6 linkages. Chloroplastic β-amylases can then continue to release maltose units for export. Malto-oligosaccharide chains containing fewer than four glucosyl residues can be acted on by DPE1 or other chloroplastic disproportionating enzymes to release glucose. This glucose is also be transported to the cytosol for use in sugar metabolism [PMID 20192737]. Though it is not depicted in this pathway, Chloroplastic β-amylases enzymes also likey act on any α-1,4-linked-malto-oligosaccharide chains that are free in the stroma that contain at least four glucose residues [PMID 20192737]. In some species, including Chlamydomonas reinhardtii [PMID 17018036]and Oryza sativa (rice) [PMID 18621947], the malto-oligosaccharides may also be broken down to α-D-glucose 1-phosphate by malto-oligosaccharide phosphorylase enzymes (see reaction). Although a chloroplastic enzyme with this activity can be found in Arabidopsis (PHS1), there is no evidence that it actually participates in starch degradation in that species [PMID 15173560]. In general, the potential in planta role of these enzymes in starch degradation remains a matter of on-going debate and investigation [PMID 20192737].
